A KEGG organism pathway
Organism: Xanthomonas indica (Prokaryotes > Bacteria > other Gammaproteobacteria > Xanthomonas)
The steps and any description are KEGG's general ones. This genome's genes are matched to them by orthology.
Only part of this genome's gene assignments is listed here.

## Reactions
  Homogentisate => 4-Maleylacetoacetate. Homogentisate + Oxygen <=> 4-Maleylacetoacetate (R02519, EC 1.13.11.5). Catalysed by homogentisate 1,2-dioxygenase: hmgA (Q7W82_00010).
  4-Maleylacetoacetate <=> 4-Fumarylacetoacetate (R03181, EC 5.2.1.2). Catalysed by maleylacetoacetate isomerase: maiA (Q7W82_05885).

The pathway described above: Styrene degradation - Xanthomonas indica
KEGG pathway xin00643
Class: Metabolism > Xenobiotics biodegradation and metabolism
